A KEGG organism pathway
Organism: Acidipropionibacterium jensenii (Prokaryotes > Bacteria > Actinomycetota > Acidipropionibacterium)
Projected from a reference pathway through KEGG orthologs, so not all of it need apply to this organism.
Only part of this genome's gene assignments is listed here.

Reactions
- Daidzin => Daidzein. Daidzin + H2O <=> Daidzein + beta-D-Glucose (R13051, EC 3.2.1.21). Catalysed by beta-glucosidase: C0Z10_05545; beta-glucosidase: C0Z10_01085.
- Genistin => Genistein. Genistin + H2O <=> Genistein + beta-D-Glucose (R13052, EC 3.2.1.21). Catalysed by beta-glucosidase: C0Z10_05545; beta-glucosidase: C0Z10_01085.
- Rutin => Isoquercitrin. Rutin + H2O <=> Isoquercitrin + beta-L-Rhamnose (R13063, EC 3.2.1.40). Catalysed by alpha-L-rhamnosidase: C0Z10_11505.
- Isoquercitrin => Quercetin. Isoquercitrin + H2O <=> Quercetin + beta-D-Glucose (R13065, EC 3.2.1.21). Catalysed by beta-glucosidase: C0Z10_05545; beta-glucosidase: C0Z10_01085.
- Naringin => Naringenin 7-O-beta-D-glucoside. Naringin + H2O <=> Naringenin 7-O-beta-D-glucoside + beta-L-Rhamnose (R13064, EC 3.2.1.40). Catalysed by alpha-L-rhamnosidase: C0Z10_11505.
- Naringenin 7-O-beta-D-glucoside => Naringenin. Naringenin 7-O-beta-D-glucoside + H2O <=> Naringenin + beta-D-Glucose (R13081, EC 3.2.1.21). Catalysed by beta-glucosidase: C0Z10_05545; beta-glucosidase: C0Z10_01085.

Name of this pathway: Degradation of flavonoids - Acidipropionibacterium jensenii
KEGG pathway aji00946
Class: Metabolism > Biosynthesis of other secondary metabolites

Flavonoids are polyphenolic compounds with the C6-C3-C6 skeleton structure. Natural flavonoids, including their O-glycoside and C-glycoside forms, are synthesized as plant secondary metabolites and thus ubiquitously found in foods of plant origin. Because of the potential health benefits of dietary flavonoids, there has been much interest in characterizing the involvement of gut microbiome and identifying key metabolites and their interactions. For example, equol metabolized from soy products is known to have estrogenic activity.
